EMBL GEMs Devosia riboflavina IFO13584: Glyoxylate Metabolism
Organism: Devosia riboflavina IFO13584
3 reactions and 1 gene.
The model file names no subsystems; reactions are grouped by the subsystem or pathway that their identifiers have in BiGG, VMH, KEGG or MetaCyc, so a group may be only a fragment of its pathway.

reaction | equation | compartment | EC | gene rule | PMID
Glycolate dehydrogenase (NAD) | Glyoxylate + H+ + Nicotinamide adenine dinucleotide - reduced => Glycolate + Nicotinamide adenine dinucleotide | cytosol | 1.1.1.79 | WP_035082793.1 | -
Glycolate dehydrogenase (NADP) | Glyoxylate + H+ + Nicotinamide adenine dinucleotide phosphate - reduced => Glycolate + Nicotinamide adenine dinucleotide phosphate | cytosol | 1.1.1.79 | WP_035082793.1 | -
OXACOAL | ATP + Coenzyme A + Oxalate => AMP + Oxalyl-CoA + Diphosphate | cytosol | 6.2.1.8 | - | -